Pathway: D-Amino acid metabolism - Bathycoccus prasinos
KEGG pathway bpg00470
Organism: Bathycoccus prasinos (Eukaryotes > Plants > Green algae > Mamiellophyceae)
Derived from the reference map by orthology, which does not show that the pathway is active here.
Class: Metabolism > Metabolism of other amino acids

## Reactions
* LL-2,6-Diaminoheptanedioate <=> meso-2,6-Diaminoheptanedioate (R02735, EC 5.1.1.7). Catalysed by diaminopimelate epimerase: Bathy03g01700.
* meso-2,6-Diaminoheptanedioate => L-Lysine. meso-2,6-Diaminoheptanedioate <=> L-Lysine + CO2 (R00451, EC 4.1.1.20). Catalysed by diaminopimelate decarboxylase: Bathy09g01070.
